A KEGG organism pathway
Organism: Zootoca vivipara (common lizard) (Eukaryotes > Animals > Reptiles > Squamata)
Genes are placed on KEGG's reference pathway by orthology. The organism may not use every step.

Reactions:
- Phosphatidylcholine => Linoleate. Phosphatidylcholine + H2O <=> 1-Acyl-sn-glycero-3-phosphocholine + Linoleate (R07064, EC 3.1.1.4). Catalysed by secretory phospholipase A2: PLA2G3 (118076080), PLA2G1B (118076109), LOC118076366 (118076366), PLA2G12A (118084124), LOC118085264 (118085264), LOC118086305 (118086305), 118086806, LOC118086807 (118086807), LOC118087393 (118087393), LOC118087869 (118087869), PLA2G10 (118092865), PLA2G12B (118096347), PROCA1 (118097059); phospholipase B1, membrane-associated: 118082692, PLB1 (118083254); cytosolic phospholipase A2: 118075436, 118083493, 118083547, 118083562, 118083572, 118083582, 118083588, 118083601, PLA2G4F (118083607), 118087182, 118087251, PLA2G4A (118088567), 118094147, 118094148, 118094149; HRAS-like suppressor 3: 118075661, 118091976.
- Linoleate => 9(10)-EpOME. Linoleate + Oxygen + NADPH + H+ <=> 9(10)-EpOME + NADP+ + H2O (R07055, EC 1.14.14.1). Catalysed by cytochrome P450 family 2 subfamily C: 118079426, 118079919, 118079920, 118079922, 118080863, 118080874; cytochrome P450 family 2 subfamily J: 118088450, 118088451, 118088452, 118088453, 118088455, 118088457; cytochrome P450 family 3 subfamily A: 118077805, 118092624, 118092626, 118092751, 118092845, 118092916.
- Linoleate => 12(13)-EpOME. Linoleate + Oxygen + NADPH + H+ <=> 12(13)-EpOME + NADP+ + H2O (R07056, EC 1.14.14.1). Catalysed by cytochrome P450 family 2 subfamily C: 118079426, 118079919, 118079920, 118079922, 118080863, 118080874; cytochrome P450 family 2 subfamily J: 118088450, 118088451, 118088452, 118088453, 118088455, 118088457; cytochrome P450 family 3 subfamily A: 118077805, 118092624, 118092626, 118092751, 118092845, 118092916.

This pathway is Linoleic acid metabolism - Zootoca vivipara (common lizard).
KEGG pathway zvi00591
Class: Metabolism > Lipid metabolism
